Organism: Secale cereale
Source: MapMan bin assignment (PLAZA 5.0)

Genes assigned to this bin (4):
GWHGASIY029628 GWHGASIY010032 GWHGASIY010033 GWHGASIY024512

MapMan bin: Amino acid metabolism > biosynthesis > aspartate family > aspartate-derived amino acids > lysine > diaminopimelate decarboxylase
Identifier: 4.1.2.2.3.5
Parent bin: Amino acid metabolism > biosynthesis > aspartate family > aspartate-derived amino acids > lysine
